# Biotin metabolism - Streptomyces ficellus
KEGG pathway sfic00780
Organism: Streptomyces ficellus (Prokaryotes > Bacteria > Actinomycetota > Streptomyces)
Genes are placed on KEGG's reference pathway by orthology. The organism may not use every step.
Class: Metabolism > Metabolism of cofactors and vitamins

Biotin (vitamin H or vitamin B7) is the essential cofactor of biotin-dependent carboxylases, such as pyruvate carboxylase and acetyl-CoA carboxylase. Mammals cannot synthesize biotin, while in bacteria, fungi, and plants it is synthesized from pimelate thioester through different pathways. In E. coli and many organisms, pimelate thioester is derived from malonyl-ACP. The pathway starts with the methylation to malonyl-ACP methyl ester, followed by the fatty acid chain elongation cycle to form pimeloyl-ACP methyl ester, which is then demethylated to form pimeloyl-ACP. Pimeloyl-ACP is converted to biotin through the final four steps in the biotin bicyclic ring assembly, which are conserved among biotin-producing organisms. In B. subtilis, biotin is derived from pimeloyl-ACP formed by oxidative cleavage of long-chain acyl-ACPs. Some bacteria synthesize biotin from pimeloyl-CoA derived from pimelate. Biotin is covalently attached to biotin-dependent carboxylase by biotin protein ligase, also known as holocarboxylase synthase in mammals, to form an active holocarboxylase. After degradation of the biotinylated carboxylase into biocytin, it is further degraded by biotinidase to release free biotin, which is recycled in holocarboxylase synthesis. Biotin is catabolized by beta-oxidation of the valeric acid side chain or oxidation of sulfur in the heterocyclic ring.

## Biotin biosynthesis, pimeloyl-ACP/CoA => biotin (module M00123, complete in this genome)
1) Pimeloyl-[acyl-carrier protein] => 8-Amino-7-oxononanoate. Pimeloyl-[acyl-carrier protein] + L-Alanine <=> 8-Amino-7-oxononanoate + Acyl-carrier protein + CO2 (R10124, EC 2.3.1.47). Catalysed by 8-amino-7-oxononanoate synthase: EIZ62_28815.
2) New starting compound: Pimeloyl-CoA => 8-Amino-7-oxononanoate. Pimeloyl-CoA + L-Alanine <=> 8-Amino-7-oxononanoate + CoA + CO2 (R03210, EC 2.3.1.47). Catalysed by 8-amino-7-oxononanoate synthase: EIZ62_28815.
3) 8-Amino-7-oxononanoate => 7,8-Diaminononanoate. S-Adenosyl-L-methionine + 8-Amino-7-oxononanoate <=> S-Adenosyl-4-methylthio-2-oxobutanoate + 7,8-Diaminononanoate (R03231, EC 2.6.1.62). Catalysed by adenosylmethionine---8-amino-7-oxononanoate aminotransferase: EIZ62_28805.
4) 7,8-Diaminononanoate => Dethiobiotin. ATP + 7,8-Diaminononanoate + CO2 <=> ADP + Orthophosphate + Dethiobiotin (R03182, EC 6.3.3.3). Catalysed by dethiobiotin synthetase: bioD (EIZ62_28800).
5) Dethiobiotin => Biotin. Dethiobiotin + Sulfur donor + 2 S-Adenosyl-L-methionine + 2 e- + 2 H+ <=> Biotin + 2 L-Methionine + 2 5'-Deoxyadenosine (R01078, EC 2.8.1.6). Catalysed by biotin synthase: bioB (EIZ62_28810).

## Further reactions
* Malonyl-[acp] methyl ester => 3-Ketoglutaryl-[acp] methyl ester. Malonyl-[acp] methyl ester + Malonyl-[acyl-carrier protein] <=> 3-Ketoglutaryl-[acp] methyl ester + CO2 + Acyl-carrier protein (R10115, EC 2.3.1.179). Catalysed by 3-oxoacyl-[acyl-carrier-protein] synthase II: fabF (EIZ62_23015).
* 3-Ketoglutaryl-[acp] methyl ester => 3-Hydroxyglutaryl-[acp] methyl ester. 3-Ketoglutaryl-[acp] methyl ester + NADPH + H+ <=> 3-Hydroxyglutaryl-[acp] methyl ester + NADP+ (R10116, EC 1.1.1.100). Catalysed by 3-oxoacyl-[acyl-carrier protein] reductase: EIZ62_05765, EIZ62_07730, EIZ62_25660, EIZ62_25940, fabG (EIZ62_26020), EIZ62_28505.
* Glutaryl-[acp] methyl ester => 3-Ketopimeloyl-[acp] methyl ester. Glutaryl-[acp] methyl ester + Malonyl-[acyl-carrier protein] <=> 3-Ketopimeloyl-[acp] methyl ester + CO2 + Acyl-carrier protein (R10119, EC 2.3.1.179). Catalysed by 3-oxoacyl-[acyl-carrier-protein] synthase II: fabF.
* 3-Ketopimeloyl-[acp] methyl ester => 3-Hydroxypimeloyl-[acp] methyl ester. 3-Ketopimeloyl-[acp] methyl ester + NADPH + H+ <=> 3-Hydroxypimeloyl-[acp] methyl ester + NADP+ (R10120, EC 1.1.1.100). Catalysed by 3-oxoacyl-[acyl-carrier protein] reductase: EIZ62_05765, EIZ62_07730, EIZ62_25660, EIZ62_25940, fabG, EIZ62_28505.
* 8-Amino-7-(carboxyamino)nonanoate => Dethiobiotin. 8-Amino-7-(carboxyamino)nonanoate + ATP <=> Dethiobiotin + ADP + Orthophosphate (R12934, EC 6.3.3.3). Catalysed by dethiobiotin synthetase: bioD.
* Biotin => Biotinyl-5'-AMP. ATP + Biotin <=> Diphosphate + Biotinyl-5'-AMP (R01074, EC 6.3.4.15). Catalysed by BirA family transcriptional regulator, biotin operon repressor / biotin---[acetyl-CoA-carboxylase] ligase: EIZ62_11900.
* Biotinyl-5'-AMP => Holo-[carboxylase]. Biotinyl-5'-AMP + Apo-[carboxylase] <=> AMP + Holo-[carboxylase] (R05145, EC 6.3.4.15). Catalysed by BirA family transcriptional regulator, biotin operon repressor / biotin---[acetyl-CoA-carboxylase] ligase: EIZ62_11900.

## Modules complete in this genome
* Biotin biosynthesis, pimeloyl-ACP/CoA => biotin (M00123)
